RNA processing > pre-mRNA splicing > spliceosome assembly and disassembly > RNA helicase activities > RNA helicase (Prp22)
Miscanthus sinensis, MapMan bin assignment (PLAZA 5.0)

Identifier: 16.2.7.1.7
Parent bin: RNA processing > pre-mRNA splicing > spliceosome assembly and disassembly > RNA helicase activities

Genes assigned to this bin (2):
- Misin06G373200
- Misin05G406300
